Fatty acids biosynthesis in Sphaerotilus sulfidivorans D-507

Genome GCF_008329925.1 (Betaproteobacteria); 15 of 15 orthologous groups present.

- AccA, Acetyl-CoA carboxylase alpha subunit (COG0825; EC 6.4.1.2): EWH46_RS05825 (WP_037484171.1, 322 aa)
- AccB, Biotin carboxyl carrier protein (COG0511): EWH46_RS01400 (WP_149502329.1, 153 aa)
- AccC, Biotin carboxylase (COG0439; EC 6.3.4.14): EWH46_RS01395 (WP_149502328.1, 451 aa)
- AccD, Acetyl-CoA carboxylase beta subunit (COG0777; EC 6.4.1.2): EWH46_RS01490 (WP_149502346.1, 309 aa), EWH46_RS05900 (WP_149503097.1, 290 aa)
- FabD, Malonyl CoA-acyl carrier protein transacylase (COG0331; EC 2.3.1.39): EWH46_RS01510 (WP_149502349.1, 305 aa), EWH46_RS14260 (WP_149504482.1, 312 aa)
- FabH, 3-oxoacyl-[acyl-carrier-protein] synthase III (COG0332; EC 2.3.1.41;EC 2.3.1.180): EWH46_RS14255 (WP_149504481.1, 330 aa)
- FabG, 3-oxoacyl-[acyl-carrier-protein] reductase (COG1028; EC 1.1.1.100): EWH46_RS00685 (WP_149502158.1, 251 aa), EWH46_RS01440 (WP_149502337.1, 246 aa), EWH46_RS02830 (WP_180692964.1, 249 aa), EWH46_RS03155 (WP_149502625.1, 256 aa), EWH46_RS03235 (WP_149502639.1, 273 aa), EWH46_RS05250 (WP_149502994.1, 252 aa), EWH46_RS08120 (WP_149503467.1, 260 aa), EWH46_RS08745 (WP_149503568.1, 256 aa), EWH46_RS09025 (WP_149503615.1, 263 aa), EWH46_RS09310 (WP_149503661.1, 255 aa), EWH46_RS09585 (WP_149503707.1, 245 aa), EWH46_RS14265 (WP_149504483.1, 248 aa), EWH46_RS19570 (WP_149505667.1, 266 aa), EWH46_RS19645 (WP_149505680.1, 249 aa), EWH46_RS19785 (WP_149505706.1, 261 aa)
- FabA, 3-hydroxymyristoyl/3-hydroxydecanoyl-[acyl carrier protein] dehydratase (COG0764; EC 4.2.1.59): EWH46_RS04795 (WP_149502909.1, 170 aa), EWH46_RS06920 (WP_149505196.1, 145 aa)
- FabI, Enoyl-[acyl-carrier-protein] reductase (COG0623; EC 1.3.1.9): EWH46_RS02725 (WP_149502553.1, 272 aa), EWH46_RS10125 (WP_037484509.1, 263 aa)
- FabB, 3-oxoacyl-[acyl-carrier-protein] synthase (COG0304; EC 2.3.1.41): EWH46_RS04800 (WP_219340814.1, 406 aa), EWH46_RS14275 (WP_149504484.1, 414 aa)
- PaaJ, Acetyl-CoA acetyltransferase (COG0183; EC 2.3.1.9): EWH46_RS00485 (WP_149502085.1, 400 aa), EWH46_RS01660 (WP_149502375.1, 393 aa), EWH46_RS09035 (WP_149503617.1, 391 aa), EWH46_RS09590 (WP_149503708.1, 392 aa), EWH46_RS10685 (WP_149503895.1, 398 aa), EWH46_RS14945 (WP_149504590.1, 399 aa), EWH46_RS17960 (WP_149505079.1, 399 aa), EWH46_RS19550 (WP_149505663.1, 401 aa)
- FadB, 3-hydroxyacyl-CoA dehydrogenase (COG1250; EC 1.1.1.35): EWH46_RS00475 (WP_149502081.1, 521 aa), EWH46_RS02050 (WP_149502441.1, 282 aa), EWH46_RS09040 (WP_149503618.1, 699 aa), EWH46_RS10690 (WP_149503896.1, 715 aa), EWH46_RS14940 (WP_149504589.1, 797 aa)
- CaiD, Enoyl-CoA hydratase/carnithine racemase (COG1024; EC 4.2.1.17;EC 4.2.1.149): EWH46_RS00455 (WP_149502075.1, 561 aa), EWH46_RS00470 (WP_149502079.1, 269 aa), EWH46_RS01130 (WP_149502289.1, 268 aa), EWH46_RS03165 (WP_149502627.1, 276 aa), EWH46_RS04645 (WP_149502883.1, 267 aa), EWH46_RS08095 (WP_149503462.1, 268 aa), EWH46_RS09040 (WP_149503618.1, 699 aa), EWH46_RS09465 (WP_149503684.1, 284 aa), EWH46_RS09890 (WP_149503752.1, 275 aa), EWH46_RS10690 (WP_149503896.1, 715 aa), EWH46_RS14940 (WP_149504589.1, 797 aa), EWH46_RS14950 (WP_149504591.1, 257 aa), EWH46_RS19540 (WP_149505661.1, 269 aa), EWH46_RS19545 (WP_149505662.1, 275 aa)
- CaiA, Acyl-CoA dehydrogenase (COG1960; EC 1.3.99.-): EWH46_RS03130 (WP_149502620.1, 603 aa), EWH46_RS04240 (WP_149502811.1, 376 aa), EWH46_RS04245 (WP_149502812.1, 401 aa), EWH46_RS05095 (WP_149502966.1, 397 aa), EWH46_RS05420 (WP_149503015.1, 596 aa), EWH46_RS08485 (WP_149503523.1, 413 aa), EWH46_RS09030 (WP_149503616.1, 603 aa), EWH46_RS09195 (WP_149503642.1, 228 aa), EWH46_RS09900 (WP_149503754.1, 390 aa), EWH46_RS10675 (WP_149503893.1, 387 aa), EWH46_RS10680 (WP_149503894.1, 406 aa), EWH46_RS14930 (WP_149504587.1, 600 aa), EWH46_RS17950 (WP_149505077.1, 377 aa)
- AcpP, Acyl carrier protein (COG0236): EWH46_RS14270 (WP_037481750.1, 78 aa)
